Organism: Prasinoderma coloniale
Source: MapMan bin assignment (PLAZA 5.0)

Genes assigned to this bin (1):
- PRCOL_00000471

MapMan bin: Protein biosynthesis > ribosome biogenesis > large ribosomal subunit (LSU) > LSU proteome > component RPL3
Identifier: 17.1.2.1.1
Parent bin: Protein biosynthesis > ribosome biogenesis > large ribosomal subunit (LSU) > LSU proteome
